nucleoside and nucleotide degradation (archaea) in Chrysoparadoxa australica
Subsystem of phaeogem Chrysoparadoxa australica, a genome-scale metabolic model of Chrysoparadoxa australica. It holds 5 reactions and 13 genes.

1. Adenosine:orthophosphate ribosyltransferase
   adenosine + phosphate <=> adenine + α-D-ribose-1-phosphate  (cytosol)
   Genes: C_australica_Contig_509_4_1

2. guanosine:orthophosphate ribosyltransferase
   guanosine + phosphate <=> guanine + α-D-ribose-1-phosphate  (cytosol)
   Genes: C_australica_Contig_509_4_1

3. Uridine:orthophosphate ribosyltransferase
   phosphate + uridine <=> α-D-ribose-1-phosphate + uracil  (cytosol)
   Genes: (C_australica_Contig_78_19_6) or (C_australica_Contig_8459_1_1)

4. uridine kinase
   cytidine + ATP => CMP + ADP + H+  (cytosol)
   Genes: (C_australica_Contig_173_8_1) or (C_australica_Contig_652_1_13) or (C_australica_Contig_480_2_1) or (C_australica_Contig_951_3_3) or (C_australica_Contig_20738_1_1) or (C_australica_Contig_465_15_1) or (C_australica_Contig_436_9_2) or (C_australica_Contig_12896_1_1) or (C_australica_Contig_7003_2_1)

5. D-Ribulose 1,5-bisphosphate carboxy-lyase (dimerizing)
   D-ribulose-1,5-bisphosphate + CO2 + H2O => 2 3-phospho-D-glycerate + 2 H+  (cytosol)
   Genes: C_australica_Contig_244_18_1

Genes: C_australica_Contig_509_4_1, C_australica_Contig_173_8_1, C_australica_Contig_652_1_13, C_australica_Contig_480_2_1, C_australica_Contig_951_3_3, C_australica_Contig_20738_1_1, C_australica_Contig_465_15_1, C_australica_Contig_436_9_2, C_australica_Contig_12896_1_1, C_australica_Contig_7003_2_1, C_australica_Contig_244_18_1, C_australica_Contig_78_19_6, C_australica_Contig_8459_1_1